AMP biosynthesis via salvage pathway in Cryptosporidium muris RN66

Class: Purine metabolism. Proteins placed by automatic annotation (unreviewed entries).

Other members. Genes: CMU_026370 (B6AB78)
